Pathway: Aminoacyl-tRNA biosynthesis - Ureaplasma urealyticum
KEGG pathway uue00970
Organism: Ureaplasma urealyticum (Prokaryotes > Bacteria > Mycoplasmatota > Ureaplasma)
The steps and any description are KEGG's general ones. This genome's genes are matched to them by orthology.
Class: Genetic Information Processing > Translation

Reactions
* L-Tyrosine => L-Tyrosyl-tRNA(Tyr). ATP + L-Tyrosine + tRNA(Tyr) <=> AMP + Diphosphate + L-Tyrosyl-tRNA(Tyr) (R02918, EC 6.1.1.1). Catalysed by tyrosyl-tRNA synthetase: tyrS (UUR10_0132).
* L-Alanine => L-Alanyl-tRNA. ATP + L-Alanine + tRNA(Ala) <=> AMP + Diphosphate + L-Alanyl-tRNA (R03038, EC 6.1.1.7). Catalysed by alanyl-tRNA synthetase: alaS (UUR10_0378).
* L-Arginine => L-Arginyl-tRNA(Arg). ATP + L-Arginine + tRNA(Arg) <=> AMP + Diphosphate + L-Arginyl-tRNA(Arg) (R03646, EC 6.1.1.19). Catalysed by arginyl-tRNA synthetase: argS (UUR10_0276).
* L-Asparagine => L-Asparaginyl-tRNA(Asn). ATP + L-Asparagine + tRNA(Asn) <=> AMP + Diphosphate + L-Asparaginyl-tRNA(Asn) (R03648, EC 6.1.1.22). Catalysed by asparaginyl-tRNA synthetase: asnS (UUR10_0374).
* L-Asparaginyl-tRNA(Asn) => L-Aspartyl-tRNA(Asn). L-Asparaginyl-tRNA(Asn) + L-Glutamate + Orthophosphate + ADP <=> L-Aspartyl-tRNA(Asn) + L-Glutamine + ATP + H2O (R04212, EC 6.3.5.6). Catalysed by aspartyl-tRNA(Asn)/glutamyl-tRNA(Gln) amidotransferase subunit A: gatA (UUR10_0636); aspartyl-tRNA(Asn)/glutamyl-tRNA(Gln) amidotransferase subunit B: gatB (UUR10_0635).
* L-Cysteine => L-Cysteinyl-tRNA(Cys). ATP + L-Cysteine + tRNA(Cys) <=> AMP + Diphosphate + L-Cysteinyl-tRNA(Cys) (R03650, EC 6.1.1.16). Catalysed by cysteinyl-tRNA synthetase: cysS (UUR10_0138).
* L-Glutamate => L-Glutamyl-tRNA(Gln). ATP + L-Glutamate + tRNA(Gln) <=> AMP + Diphosphate + L-Glutamyl-tRNA(Gln) (R03651, EC 6.1.1.24). Catalysed by nondiscriminating glutamyl-tRNA synthetase: gltX (UUR10_0704).
* Glutaminyl-tRNA => L-Glutamyl-tRNA(Gln). Glutaminyl-tRNA + L-Glutamate + Orthophosphate + ADP <=> L-Glutamyl-tRNA(Gln) + L-Glutamine + ATP + H2O (R03905, EC 6.3.5.7). Catalysed by aspartyl-tRNA(Asn)/glutamyl-tRNA(Gln) amidotransferase subunit A: gatA; aspartyl-tRNA(Asn)/glutamyl-tRNA(Gln) amidotransferase subunit B: gatB.
* Glycine => Glycyl-tRNA(Gly). ATP + Glycine + tRNA(Gly) <=> AMP + Diphosphate + Glycyl-tRNA(Gly) (R03654, EC 6.1.1.14). Catalysed by glycyl-tRNA synthetase: glyS (UUR10_0564), UUR10_0547.
* L-Histidine => L-Histidyl-tRNA(His). ATP + L-Histidine + tRNA(His) <=> AMP + Diphosphate + L-Histidyl-tRNA(His) (R03655, EC 6.1.1.21). Catalysed by histidyl-tRNA synthetase: hisS (UUR10_0283).
* L-Isoleucine => L-Isoleucyl-tRNA(Ile). ATP + L-Isoleucine + tRNA(Ile) <=> AMP + Diphosphate + L-Isoleucyl-tRNA(Ile) (R03656, EC 6.1.1.5). Catalysed by isoleucyl-tRNA synthetase: ileS (UUR10_0454).
* L-Leucine => L-Leucyl-tRNA. ATP + L-Leucine + tRNA(Leu) <=> AMP + Diphosphate + L-Leucyl-tRNA (R03657, EC 6.1.1.4). Catalysed by leucyl-tRNA synthetase: leuS (UUR10_0380).
* L-Lysine => L-Lysyl-tRNA. ATP + L-Lysine + tRNA(Lys) <=> AMP + Diphosphate + L-Lysyl-tRNA (R03658, EC 6.1.1.6). Catalysed by lysyl-tRNA synthetase, class II: lysS (UUR10_0069).
* L-Methionine => L-Methionyl-tRNA. ATP + L-Methionine + tRNA(Met) <=> AMP + Diphosphate + L-Methionyl-tRNA (R03659, EC 6.1.1.10). Catalysed by methionyl-tRNA synthetase: metG (UUR10_0187).
* L-Methionyl-tRNA + 10-Formyltetrahydrofolate <=> Tetrahydrofolate + N-Formylmethionyl-tRNA (R03940, EC 2.1.2.9). Catalysed by methionyl-tRNA formyltransferase: fmt (UUR10_0508).
* L-Phenylalanine => L-Phenylalanyl-tRNA(Phe). ATP + L-Phenylalanine + tRNA(Phe) <=> AMP + Diphosphate + L-Phenylalanyl-tRNA(Phe) (R03660, EC 6.1.1.20). Catalysed by phenylalanyl-tRNA synthetase alpha chain: pheS (UUR10_0502); phenylalanyl-tRNA synthetase beta chain: pheT (UUR10_0501).
* L-Proline => L-Prolyl-tRNA(Pro). ATP + L-Proline + tRNA(Pro) <=> AMP + Diphosphate + L-Prolyl-tRNA(Pro) (R03661, EC 6.1.1.15). Catalysed by prolyl-tRNA synthetase: proS (UUR10_0487).
* L-Serine => L-Seryl-tRNA(Ser). ATP + L-Serine + tRNA(Ser) <=> AMP + Diphosphate + L-Seryl-tRNA(Ser) (R03662, EC 6.1.1.11). Catalysed by seryl-tRNA synthetase: serS (UUR10_0114).
* L-Threonine => L-Threonyl-tRNA(Thr). ATP + L-Threonine + tRNA(Thr) <=> AMP + Diphosphate + L-Threonyl-tRNA(Thr) (R03663, EC 6.1.1.3). Catalysed by threonyl-tRNA synthetase: thrS (UUR10_0626).
* L-Tryptophan => L-Tryptophanyl-tRNA(Trp). ATP + L-Tryptophan + tRNA(Trp) <=> AMP + Diphosphate + L-Tryptophanyl-tRNA(Trp) (R03664, EC 6.1.1.2). Catalysed by tryptophanyl-tRNA synthetase: trpS (UUR10_0166).
* L-Valine => L-Valyl-tRNA(Val). ATP + L-Valine + tRNA(Val) <=> AMP + Diphosphate + L-Valyl-tRNA(Val) (R03665, EC 6.1.1.9). Catalysed by valyl-tRNA synthetase: valS (UUR10_0263).
* L-Aspartate => L-Aspartyl-tRNA(Asp). tRNA(Asp) + L-Aspartate + ATP <=> L-Aspartyl-tRNA(Asp) + Diphosphate + AMP (R05577, EC 6.1.1.12). Catalysed by aspartyl-tRNA synthetase: aspS (UUR10_0284).
* L-Glutamate => L-Glutamyl-tRNA(Glu). tRNA(Glu) + L-Glutamate + ATP <=> L-Glutamyl-tRNA(Glu) + Diphosphate + AMP (R05578, EC 6.1.1.17, 6.1.1.24). Catalysed by glutamyl-tRNA synthetase: gltX.
* L-Serine => L-Seryl-tRNA(Sec). ATP + L-Serine + tRNA(Sec) <=> AMP + Diphosphate + L-Seryl-tRNA(Sec) (R08218, EC 6.1.1.11). Catalysed by seryl-tRNA synthetase: serS.

Other genes on the map
* UUR10_0161: tRNA-Ala [K14218]
* UUR10_0581: tRNA-Arg [K14219]
* UUR10_0574: tRNA-Arg [K14219]
* UUR10_0580: tRNA-Arg [K14219]
* UUR10_0568: tRNA-Phe [K14221]
* UUR10_0575: tRNA-Cys [K14222]
* UUR10_0305: tRNA-Gln [K14223]
* UUR10_0601: tRNA-Glu [K14224]
* UUR10_0308: tRNA-Gly [K14225]
* UUR10_0129: tRNA-Gly [K14225]
* UUR10_0266: tRNA-His [K14226]
* UUR10_0160: tRNA-Ile [K14227]
* UUR10_0307: tRNA-Leu [K14228]
* UUR10_0598: tRNA-Leu [K14228]
* UUR10_0457: tRNA-Leu [K14228]
* UUR10_0306: tRNA-Lys [K14229]
* UUR10_0599: tRNA-Lys [K14229]
* UUR10_0572: tRNA-Met [K14230]
* UUR10_0569: tRNA-Met [K14230]
* UUR10_0571: tRNA-Met [K14230]
* UUR10_0573: tRNA-Pro [K14232]
* UUR10_0570: tRNA-Ser [K14233]
* UUR10_0693: tRNA-Ser [K14233]
* UUR10_0600: tRNA-Thr [K14234]
* UUR10_0623: tRNA-Trp [K14235]
* UUR10_0304: tRNA-Tyr [K14236]
* UUR10_0586: tRNA-Sec [K14238]
